Proteasomal Pup-dependent pathway in Rhizocola hellebori

Class: Protein degradation. Proteins placed by automatic annotation (unreviewed entries).

Other members. Genes: pafA (Rhe02_77000, A0A8J3QEY4), psmA (Rhe02_76890, A0A8J3QHB8), psmB (Rhe02_76880, A0A8J3QHZ2)
